Methionine Metabolism in Phaeodactylibacter xiamenensis KD52
Subsystem of EMBL GEMs Phaeodactylibacter xiamenensis KD52, a genome-scale metabolic model of Phaeodactylibacter xiamenensis KD52. It holds 20 reactions and 18 genes.
The model file names no subsystems; reactions are grouped by the subsystem or pathway that their identifiers have in BiGG, VMH, KEGG or MetaCyc, so a group may be only a fragment of its pathway.

1. Homoserine O trans acetylase, EC 2.3.1.31
   Acetyl-CoA + L-Homoserine <=> Coenzyme A + O Acetyl L homoserine  (cytosol)
   Genes: WP_044225636.1 or WP_081968557.1

2. O acetylhomoserine  thiol  lyase, EC 2.5.1.49
   Hydrogen sulfide + O Acetyl L homoserine => Acetate + H+ + L-Homocysteine  (cytosol)
   Genes: WP_044215873.1 or ACO08I_RS09980 [WP_044222242_1]

3. Adenosylhomocysteinase, EC 3.3.1.1
   S-Adenosyl-L-homocysteine + H2O <=> Adenosine + L-Homocysteine  (cytosol)
   Genes: WP_044216127.1

4. Cystathionine beta synthase, EC 4.2.1.22
   L-Homocysteine + L-Serine => L-Cystathionine + H2O  (cytosol)
   Genes: WP_044219466.1 or WP_044224194.1 or WP_044229291.1

5. Cystathionine g lyase, EC 4.4.1.1
   L-Cystathionine + H2O => 2-Oxobutanoate + L-Cysteine + Ammonium  (cytosol)
   Genes: ACO08I_RS09980 [WP_044222242_1]

6. Metb1, EC 2.5.1.48
   L-Cysteine + O Acetyl L homoserine => Acetate + L-Cystathionine + H+  (cytosol)
   Genes: ACO08I_RS09980 [WP_044222242_1] or WP_044227489.1

7. O-succinylhomoserine lyase (L-cysteine), EC 2.5.1.48
   L-Cysteine + O-Succinyl-L-homoserine => L-Cystathionine + H+ + Succinate  (cytosol)
   Genes: WP_044215873.1 or ACO08I_RS09980 [WP_044222242_1] or WP_044227489.1 or (ACO08I_RS09980 [WP_044222242_1] and WP_044228525.1)

8. Homocysteine S-methyltransferase, EC 2.1.1.10
   S-Adenosyl-L-methionine + L-Homocysteine => S-Adenosyl-L-homocysteine + H+ + L-Methionine  (cytosol)
   Genes: WP_044219925.1

9. Cytosine 5 methyltransferase, EC 2.1.1.37
   S-Adenosyl-L-methionine + Cytosine <=> S-Adenosyl-L-homocysteine + H+ + 5-Methylcytosine  (cytosol)

10. Methionine adenosyltransferase, EC 2.5.1.6
   ATP + H2O + L-Methionine => S-Adenosyl-L-methionine + Phosphate + Diphosphate  (cytosol)
   Genes: WP_044215823.1

11. Methionine g lyase, EC 4.4.1.11
   H2O + L-Methionine => 2-Oxobutanoate + Ammonium + Methanethiol  (cytosol)
   Genes: WP_044226121.1

12. Methionine oxidation (spontaneous)
   Hydrogen peroxide + L-Methionine => H2O + L-Methionine Sulfoxide  (cytosol)
   Genes: none (spontaneous)

13. L-methionine-S-oxide reductase, EC 1.8.4.14
   L-Methionine Sulfoxide + Reduced thioredoxin => H2O + L-Methionine + Oxidized thioredoxin  (cytosol)
   Genes: WP_044221402.1

14. Methionine oxidation 2 (spontaneous)
   Hydrogen peroxide + L-Methionine => H2O + L-methionine-R-sulfoxide  (cytosol)
   Genes: none (spontaneous)

15. L-methionine-R-sulfoxide reductase, EC 1.8.4.14
   L-methionine-R-sulfoxide + Reduced thioredoxin => H2O + L-Methionine + Oxidized thioredoxin  (cytosol)
   Genes: WP_081968939.1 or (WP_044220365.1 and WP_081968939.1) or (WP_044226403.1 and WP_081968939.1)

16. Methionine synthase, EC 2.1.1.13
   5-Methyltetrahydrofolate + L-Homocysteine => H+ + L-Methionine + 5,6,7,8-Tetrahydrofolate  (cytosol)
   Genes: WP_044224724.1

17. METS, EC 2.1.1.13
   5-Methyltetrahydrofolate + L-Homocysteine => L-Methionine + 5,6,7,8-Tetrahydrofolate  (cytosol)
   Genes: WP_044224724.1

18. Homoserine O-succinyltransferase, EC 2.3.1.46
   L-Homoserine + Succinyl-CoA => Coenzyme A + O-Succinyl-L-homoserine  (cytosol)

19. O-succinylhomoserine lyase (H2S), EC 2.5.1.48
   Hydrogen sulfide + O-Succinyl-L-homoserine => H+ + L-Homocysteine + Succinate  (cytosol)
   Genes: ACO08I_RS09980 [WP_044222242_1] or WP_044227489.1

20. O succinylhomoserine lyase  elimination   reversible, EC 4.2.99.9
   H2O + O-Succinyl-L-homoserine => 2-Oxobutanoate + H+ + Ammonium + Succinate  (cytosol)
   Genes: ACO08I_RS09980 [WP_044222242_1] or WP_044227489.1 or (ACO08I_RS09980 [WP_044222242_1] and WP_044228525.1)